Glycolysis / Gluconeogenesis in Spiroplasma citri R8 A2
Subsystem of EMBL GEMs Spiroplasma citri R8 A2, a genome-scale metabolic model of Spiroplasma citri R8 A2. It holds 14 reactions and 17 genes.
The model file names no subsystems; reactions are grouped by the subsystem or pathway that their identifiers have in BiGG, VMH, KEGG or MetaCyc, so a group may be only a fragment of its pathway.

1. Enolase, EC 4.2.1.11
   D-Glycerate 2-phosphate <=> H2O + Phosphoenolpyruvate  (cytosol)
   Genes: eno

2. Pyruvate kinase, EC 2.7.1.40
   ADP + H+ + Phosphoenolpyruvate => ATP + Pyruvate  (cytosol)
   Genes: pyk

3. L-lactate dehydrogenase, EC 1.1.1.27
   L-Lactate + NAD+ <=> H+ + NADH + Pyruvate  (cytosol)
   Genes: SCITRI_RS06175

4. Pyruvate dehydrogenase, EC 2.3.1.12
   CoA + NAD+ + Pyruvate => Acetyl-CoA + CO2 + NADH  (cytosol)
   Genes: (SCITRI_RS01940 and SCITRI_RS01945 and lpdA) or (pdhA and SCITRI_RS01940 and SCITRI_RS01945 and lpdA)

5. Glycine-cleavage complex, EC 1.8.1.4
   NAD+ + Dihydrolipolprotein => H+ + NADH + Lipoylprotein  (cytosol)
   Genes: lpdA

6. Phosphoglycerate mutase, EC 5.4.2.12
   D-Glycerate 2-phosphate <=> 3-Phospho-D-glycerate  (cytosol)
   Genes: gpmI

7. Phosphoglycerate kinase, EC 2.7.2.3
   3-Phospho-D-glycerate + ATP <=> 3-Phospho-D-glyceroyl phosphate + ADP  (cytosol)
   Genes: SCITRI_RS01070

8. Glyceraldehyde-3-phosphate dehydrogenase, EC 1.2.1.59
   Glyceraldehyde 3-phosphate + NAD+ + Phosphate <=> 3-Phospho-D-glyceroyl phosphate + H+ + NADH  (cytosol)
   Genes: gap

9. Fructose-bisphosphate aldolase, EC 4.1.2.13
   D-Fructose 1,6-bisphosphate <=> Dihydroxyacetone phosphate + Glyceraldehyde 3-phosphate  (cytosol)
   Genes: fba

10. Triose-phosphate isomerase, EC 5.3.1.1
   Dihydroxyacetone phosphate <=> Glyceraldehyde 3-phosphate  (cytosol)
   Genes: SCITRI_RS01070 or tpiA

11. Glucose-6-phosphate phosphatase, EC 3.1.3.9
   D-Glucose 6-phosphate + H2O => D-Glucose + Phosphate  (cytosol)
   Genes: SCITRI_RS00710 or SCITRI_RS00715

12. Hexokinase (D-glucose:ATP), EC 2.7.1.2
   ATP + D-Glucose => ADP + D-Glucose 6-phosphate + H+  (cytosol)
   Genes: SCITRI_RS00590

13. Glucose-6-phosphate isomerase, EC 5.3.1.9
   D-Glucose 6-phosphate <=> D-Fructose 6-phosphate  (cytosol)
   Genes: SCITRI_RS01475

14. Phosphofructokinase, EC 2.7.1.11
   ATP + D-Fructose 6-phosphate => ADP + D-Fructose 1,6-bisphosphate + H+  (cytosol)
   Genes: pfkA

Genes: eno, fba, SCITRI_RS00710, SCITRI_RS00715, gap, lpdA, SCITRI_RS00590, SCITRI_RS06175, SCITRI_RS01940, SCITRI_RS01945, pdhA, pfkA, SCITRI_RS01475, SCITRI_RS01070, gpmI, pyk, tpiA